# Protein homeostasis > ubiquitin-proteasome system > N-degron pathways

Organism: Fragaria vesca
Source: MapMan bin assignment (PLAZA 5.0)

Protein homeostasis > ubiquitin-proteasome system > N-degron pathways > Ac/N-degron pathway (4):
- FvH4_2g04251
- FvH4_2g05730
- FvH4_4g19560
- FvH4_6g35920

Protein homeostasis > ubiquitin-proteasome system > N-degron pathways > Arg/N-degron pathway (12):
FvH4_2g19100, FvH4_4g00570, FvH4_5g13010, FvH4_5g36720, FvH4_6g13660, FvH4_6g18200, FvH4_6g23850, FvH4_6g27560, FvH4_6g49150, FvH4_6g51520, FvH4_7g00170, FvH4_7g24330

Protein homeostasis > ubiquitin-proteasome system > N-degron pathways > Pro/N-degron pathway (14):
- FvH4_1g18890
- FvH4_2g11060
- FvH4_2g20200
- FvH4_3g04570
- FvH4_3g21160
- FvH4_3g28860
- FvH4_5g02750
- FvH4_5g05040
- FvH4_5g32270
- FvH4_6g13220
- FvH4_6g14210
- FvH4_6g38890
- FvH4_7g14730
- FvH4_7g20680

Identifier: 19.2.1
Parent bin: Protein homeostasis > ubiquitin-proteasome system
Child terms with annotated genes: Protein homeostasis > ubiquitin-proteasome system > N-degron pathways > Ac/N-degron pathway (4); Protein homeostasis > ubiquitin-proteasome system > N-degron pathways > Arg/N-degron pathway (12); Protein homeostasis > ubiquitin-proteasome system > N-degron pathways > Pro/N-degron pathway (14)
